PRPP Biosynthesis (SMP0438250, PW453934)

Organism: Burkholderia cepacia GG4
Category: Metabolite Pathway / Metabolic
Propagated by homology from SMP0000926

Description:
The biosynthesis of phosphoribosyl pyrophosphate begins as a product of the pentose phosphate and D-ribose 5-phosphate interaction. When catalyzed with a phosphopentomutase, the product is a ribose 1-phosphate. Ribose 1-phosphate can interact spontaneously with ATP resulting in a release of hydrogen ion, ADP and a ribose 1,5-biphosphate. Ribose 1,5-biphosphate is then phosphorylated through a ribose 1,5-bisphosphokinase resulting in the release of ADP and phosphoribosyl pyrophosphate. Phosphoribosyl pyrophosphate will then participate in the purine nucleotides de novo biosynthesis pathway. Alternatively pentose phosphate and D-ribose 5-phosphate's interaction can be phosphorylated through an ATP driven ribose-phosphate diphosphokinase resulting in a release of a hydrogen ion, an AMP and a phosphoribosyl pyrophosphate which will again participate in the purine nucleotides de novo biosynthesis pathway.

Reactions among these elements:
1. D-Ribose 5-phosphate + Adenosine triphosphate => Adenosine monophosphate + Hydrogen Ion + Phosphoribosyl pyrophosphate; enzyme: ribose-phosphate pyrophosphokinase

Proteins:
Ribose-phosphate pyrophosphokinase; Oxidoreductase; Guanylate kinase

Genes in the diagram:
prs, GEM_4693, gmk

Compounds and other labels in the diagram:
Adenosine diphosphate; Adenosine monophosphate; Adenosine triphosphate; D-Ribose 5-phosphate; FAD; Hydrogen Ion; Magnesium; Phosphate; Phosphoribosyl pyrophosphate; Ribose 1,5-bisphosphate; Ribose 1-phosphate